Riboflavin biosynthesis in Sandaracinobacteroides saxicola

Class: Cofactor biosynthesis. Proteins placed by automatic annotation (unreviewed entries).

Sub-pathway: 2-hydroxy-3-oxobutyl phosphate from D-ribulose 5-phosphate
Step 1 of 1: 3,4-dihydroxy-2-butanone-4-phosphate synthase (EC 4.1.99.12). Genes: ribB (H3309_03175, A0A7G5IJH5)
  D-ribulose 5-phosphate = (2S)-2-hydroxy-3-oxobutyl phosphate + formate + H(+) [RHEA:18457]

Sub-pathway: 5-amino-6-(D-ribitylamino)uracil from GTP
Step 1 of 4: GTP cyclohydrolase II (EC 3.5.4.25). Genes: ribA (H3309_09515, A0A7G5IE66)
  GTP + 4 H2O = 2,5-diamino-6-hydroxy-4-(5-phosphoribosylamino)-pyrimidine + formate + 2 phosphate + 3 H(+) [RHEA:23704]

Sub-pathway: riboflavin from 2-hydroxy-3-oxobutyl phosphate and 5-amino-6-(D-ribitylamino)uracil
Step 1 of 2: 6,7-dimethyl-8-ribityllumazine synthase (EC 2.5.1.78). Genes: ribH (H3309_03180, A0A7G5IMB1)
  (2S)-2-hydroxy-3-oxobutyl phosphate + 5-amino-6-(D-ribitylamino)uracil = 6,7-dimethyl-8-(1-D-ribityl)lumazine + phosphate + 2 H2O + H(+) [RHEA:26152]

Not placed at a step:
Other members. Genes: ribD (H3309_13270, A0A7G5IG22)
